Menaquinone biosynthesis in Agromyces kandeliae

Class: Quinol/quinone metabolism. Proteins placed by automatic annotation (unreviewed entries).

Sub-pathway: menaquinol from 1,4-dihydroxy-2-naphthoate
Step 1 of 2: 1,4-dihydroxy-2-naphthoate polyprenyltransferase (EC 2.5.1.74). Genes: menA (GJR97_06305, A0A6L5R2T6)
  an all-trans-polyprenyl diphosphate + 1,4-dihydroxy-2-naphthoate + H(+) = a 2-demethylmenaquinol + CO2 + diphosphate [RHEA:26478]
Step 2 of 2: demethylmenaquinone methyltransferase (EC 2.1.1.163). Genes: menG (GJR97_06230, A0A6L5QZY0)
  a 2-demethylmenaquinol + S-adenosyl-L-methionine = a menaquinol + S-adenosyl-L-homocysteine + H(+) [RHEA:42640]

Not placed at a step:
Member: o-succinylbenzoate synthase (EC 4.2.1.113). Genes: menC (GJR97_06320, A0A6L5R034)
  (1R,6R)-6-hydroxy-2-succinyl-cyclohexa-2,4-diene-1-carboxylate = 2-succinylbenzoate + H2O [RHEA:10196]
Member: 2-succinyl-5-enolpyruvyl-6-hydroxy-3-cyclohexene-1-carboxylic-acid synthase (EC 2.2.1.9). Genes: menD (GJR97_06290, A0A6L5R172)
  isochorismate + 2-oxoglutarate + H(+) = 5-enolpyruvoyl-6-hydroxy-2-succinyl-cyclohex-3-ene-1-carboxylate + CO2 [RHEA:25593]
Member: 1,4-dihydroxy-2-naphthoyl-CoA synthase (EC 4.1.3.36). Genes: menB (GJR97_06315, A0A6L5R064)
  2-succinylbenzoyl-CoA + H(+) = 1,4-dihydroxy-2-naphthoyl-CoA + H2O [RHEA:26562]
Other members. Genes: menC (GJR97_06790, A0A6L5R1J0)
